L-proline degradation into L-glutamate in Allorhizobium ampelinum S4

Class: Amino-acid degradation. Proteins placed by automatic annotation (unreviewed entries).

Sub-pathway: L-glutamate from L-proline
Step 2 of 2: L-glutamate gamma-semialdehyde dehydrogenase (EC 1.2.1.88); proline dehydrogenase (EC 1.5.5.2). Genes: Avi_4322 (B9JUZ9)
  L-glutamate 5-semialdehyde + NAD(+) + H2O = L-glutamate + NADH + 2 H(+) [RHEA:30235]
  L-proline + a quinone = (S)-1-pyrroline-5-carboxylate + a quinol + H(+) [RHEA:23784]
